# Integrated stress response (ISR) signaling pathway - Methanocaldococcus fervens
KEGG pathway mfe04156
Organism: Methanocaldococcus fervens (Prokaryotes > Archaea > Methanobacteriota > Methanocaldococcus)
Derived from the reference map by orthology, which does not show that the pathway is active here.
Class: Cellular Processes > Cell growth and death

Genes:
Mefer_0818: translation initiation factor 2, alpha subunit [K03237]
Mefer_0385: translation initiation factor aIF-2, beta subunit [K03238]
Mefer_0037: small GTP-binding protein [K03242]
Mefer_R0007: tRNA-Met [K14230]
Mefer_R0037: tRNA-Met [K14230]
Mefer_R0041: tRNA-Met [K14230]
Mefer_1227: thermosome [K04077; EC 5.6.1.7]
